L-glutamate biosynthesis via GLT pathway in Malassezia restricta CBS 7877

Class: Amino-acid biosynthesis. Proteins placed by automatic annotation (unreviewed entries).

Sub-pathway: L-glutamate from 2-oxoglutarate and L-glutamine (NAD(+) route)
Step 1 of 1: glutamate synthase (NADH) (EC 1.4.1.14). Genes: glt1 (DNF11_0838, A0A3G2S3Q6)
  2 L-glutamate + NAD(+) = L-glutamine + 2-oxoglutarate + NADH + H(+) [RHEA:13753]
